Protein homeostasis > ubiquitin-proteasome system > ubiquitin-fold protein conjugation > CULLIN-based E3 ubiquitin ligase activities > CUL1-based/SCF E3 ubiquitin ligase complexes > F-BOX regulatory substrate adaptor activities > substrate adaptor *(LCR)
Solanum tuberosum, MapMan bin assignment (Mercator4 v7, UniTato)

Identifier: 19.2.2.12.3.3.39
Parent bin: Protein homeostasis > ubiquitin-proteasome system > ubiquitin-fold protein conjugation > CULLIN-based E3 ubiquitin ligase activities > CUL1-based/SCF E3 ubiquitin ligase complexes > F-BOX regulatory substrate adaptor activities

Genes assigned to this bin (1):
- Soltu.DM.05G011930
